MapMan bin: Protein modification > S-nitrosylation
Species: Solanum lycopersicum
Database: MapMan bin assignment (MapMan store resource 539)
Identifier: 18.7
Parent bin: Protein modification
Child terms with annotated genes: Protein modification > S-nitrosylation > S-nitrosoglutathione reductase (GSNOR) (1); Protein modification > S-nitrosylation > protein-S-nitrosothiol reductase (TRX5) (2)

Protein modification > S-nitrosylation > S-nitrosoglutathione reductase (GSNOR) (1):
- ADH3 (alcohol dehydrogenase class III)

Protein modification > S-nitrosylation > protein-S-nitrosothiol reductase (TRX5) (2):
LOC101245904 LOC101248480
